L-tryptophan biosynthesis in Planococcus lenghuensis

Class: Amino-acid biosynthesis. Proteins placed by automatic annotation (unreviewed entries).

Sub-pathway: L-tryptophan from chorismate
Step 1 of 5: anthranilate synthase (EC 4.1.3.27). Genes: trpE (B0X71_13460, A0A1Q2L4W4)
  chorismate + L-glutamine = anthranilate + pyruvate + L-glutamate + H(+) [RHEA:21732]
Step 2 of 5: anthranilate phosphoribosyltransferase (EC 2.4.2.18). Genes: trpD (B0X71_13385, A0A1Q2L0M6)
  N-(5-phospho-beta-D-ribosyl)anthranilate + diphosphate = 5-phospho-alpha-D-ribose 1-diphosphate + anthranilate [RHEA:11768]
Step 3 of 5: phosphoribosylanthranilate isomerase (EC 5.3.1.24). Genes: trpF (B0X71_13375, A0A1Q2L1S1)
  N-(5-phospho-beta-D-ribosyl)anthranilate = 1-(2-carboxyphenylamino)-1-deoxy-D-ribulose 5-phosphate [RHEA:21540]
Step 4 of 5: indole-3-glycerol-phosphate synthase (EC 4.1.1.48). Genes: trpC (B0X71_13380, A0A1Q2L0L7)
  1-(2-carboxyphenylamino)-1-deoxy-D-ribulose 5-phosphate + H(+) = (1S,2R)-1-C-(indol-3-yl)glycerol 3-phosphate + CO2 + H2O [RHEA:23476]
Step 5 of 5: tryptophan synthase (EC 4.2.1.20). Genes: trpA (B0X71_13365, A0A1Q2L0K1), trpB (B0X71_13370, A0A1Q2L0Q6)
  (1S,2R)-1-C-(indol-3-yl)glycerol 3-phosphate + L-serine = D-glyceraldehyde 3-phosphate + L-tryptophan + H2O [RHEA:10532]
